# Lentilactobacillus hilgardii FLUB

Carbohydrate-active enzymes of this genome, by CAZy family (locus or protein name [GenBank protein]).
Taxonomy ID: 1588
Lineage: cellular organisms; Bacteria; Bacillati; Bacillota; Bacilli; Lactobacillales; Lactobacillaceae; Lentilactobacillus
Glycoside Hydrolases (GH) in 53 proteins; GlycosylTransferases (GT) in 16 proteins; Carbohydrate Esterases (CE) in 2 proteins; Carbohydrate-Binding Modules (CBM) in 9 proteins

GH2
  GQR93_05015 [QHB51624.1]
  GQR93_11390 (UidA) [QHB52750.1]
  GQR93_00735 (UidA) [QHB50849.1]
GH3
  GQR93_06180 [QHB51798.1]
GH13
  GQR93_03805 [QHB51400.1]
  GQR93_11440 [QHB52759.1]
  GQR93_02680 [QHB51205.1]
  GQR93_05005 [QHB51622.1]
  GQR93_11445 (GtfA) [QHB52760.1]
GH20
  GQR93_13855 [QHB53470.1]
GH25
  GQR93_10470 [QHB52582.1]
  GQR93_00690 [QHB50840.1]
  GQR93_13675 [QHB53163.1]
  GQR93_12875 [QHB53017.1]
  GQR93_05255 [QHB51666.1]
  GQR93_00685 [QHB50839.1]
  GQR93_03040 [QHB51273.1]
GH27
  GQR93_03260 [QHB51312.1]
GH30
  GQR93_01880 [QHB51058.1]
GH36
  GQR93_03280 [QHB53354.1]
  GQR93_01970 [QHB51075.1]
GH39+CBM35
  GQR93_03650 [QHB51372.1]
  GQR93_03665 [QHB51375.1]
GH42
  GQR93_13270 [QHB53091.1]
GH43
  GQR93_00730 [QHB50848.1]
  GQR93_11490 [QHB52768.1]
  GQR93_05115 [QHB51641.1]
GH43+CBM32
  GQR93_05160 [QHB51650.1]
  GQR93_05165 [QHB51651.1]
GH43+CBM91
  GQR93_03710 [QHB51384.1]
GH51
  GQR93_05135 [QHB51645.1]
  GQR93_05125 [QHB51643.1]
GH59
  GQR93_00740 [QHB50850.1]
  GQR93_04150 [QHB51463.1]
GH65
  GQR93_08790 [QHB52279.1]
  GQR93_13555 [QHB53140.1]
  GQR93_02440 [QHB51161.1]
GH73
  GQR93_10665 [QHB53436.1]
  GQR93_08960 [QHB52309.1]
  GQR93_02600 [QHB51191.1]
GH78
  GQR93_12850 [QHB53012.1]
GH93
  GQR93_01885 [QHB51059.1]
  GQR93_05155 [QHB51649.1]
  GQR93_13260 [QHB53090.1]
GH115
  GQR93_01650 [QHB51016.1]
GH120
  GQR93_01905 [QHB51063.1]
  GQR93_01870 [QHB51056.1]
GH127
  GQR93_03660 [QHB51374.1]
  GQR93_00710 [QHB50844.1]
GH146
  GQR93_05145 (fragment) [QHB51647.1]
  GQR93_05140 (fragment) [QHB51646.1]
GH154
  GQR93_00720 [QHB50846.1]
GT2
  GQR93_05515 [QHB51693.1]
  GQR93_04220 [QHB53374.1]
  GQR93_10435 [QHB52576.1]
  GQR93_07915 [QHB52116.1]
  GQR93_13850 [QHB53193.1]
  GQR93_02250 [QHB51126.1]
GT4
  GQR93_03435 [QHB51339.1]
  GQR93_10350 [QHB52560.1]
  GQR93_10345 [QHB52559.1]
  GQR93_03440 [QHB51340.1]
GT26
  GQR93_09610 [QHB52432.1]
GT28
  GQR93_05630 (MurG) [QHB51714.1]
GT51
  GQR93_08665 [QHB53421.1]
  GQR93_07660 [QHB52074.1]
GT119
  GQR93_05880 [QHB51759.1]
  GQR93_06650 [QHB51881.1]
CE4
  GQR93_00915 [QHB50882.1]
CE9
  GQR93_09620 (NagA) [QHB52434.1]
CBM50
  GQR93_02630 [QHB53348.1]
  GQR93_03160 [QHB51294.1]
  GQR93_07480 [QHB52041.1]
CBM50+GHnc
  GQR93_11975 [QHB53451.1]